L-lysine biosynthesis via DAP pathway in Pseudorhodoplanes sinuspersici

Class: Amino-acid biosynthesis. Proteins placed by automatic annotation (unreviewed entries).

Sub-pathway: (S)-tetrahydrodipicolinate from L-aspartate
Step 1 of 4: aspartate kinase (EC 2.7.2.4). Genes: CAK95_10380 (A0A1W6ZQ84)
  L-aspartate + ATP = 4-phospho-L-aspartate + ADP [RHEA:23776]
Step 2 of 4: aspartate-semialdehyde dehydrogenase (EC 1.2.1.11). Genes: asd (CAK95_07730, A0A1W6ZNU3)
  L-aspartate 4-semialdehyde + phosphate + NADP(+) = 4-phospho-L-aspartate + NADPH + H(+) [RHEA:24284]
Step 3 of 4: 4-hydroxy-tetrahydrodipicolinate synthase (EC 4.3.3.7). Genes: CAK95_05185 (A0A1W6ZMC8), dapA (CAK95_28335, A0A1W6ZZM6), dapA (CAK95_23710, A0A1W7A154)
  L-aspartate 4-semialdehyde + pyruvate = (2S,4S)-4-hydroxy-2,3,4,5-tetrahydrodipicolinate + H2O + H(+) [RHEA:34171]
Step 4 of 4: 4-hydroxy-tetrahydrodipicolinate reductase (EC 1.17.1.8). Genes: dapB (CAK95_08930, A0A1W6ZZP6)
  (S)-2,3,4,5-tetrahydrodipicolinate + NAD(+) + H2O = (2S,4S)-4-hydroxy-2,3,4,5-tetrahydrodipicolinate + NADH + H(+) [RHEA:35323]
  (S)-2,3,4,5-tetrahydrodipicolinate + NADP(+) + H2O = (2S,4S)-4-hydroxy-2,3,4,5-tetrahydrodipicolinate + NADPH + H(+) [RHEA:35331]

Sub-pathway: LL-2,6-diaminopimelate from (S)-tetrahydrodipicolinate (succinylase route)
Step 1 of 3: 2,3,4,5-tetrahydropyridine-2,6-dicarboxylate N-succinyltransferase (EC 2.3.1.117). Genes: dapD (CAK95_02795, A0A1W6ZLI0)
  (S)-2,3,4,5-tetrahydrodipicolinate + succinyl-CoA + H2O = (S)-2-succinylamino-6-oxoheptanedioate + CoA [RHEA:17325]
Step 3 of 3: succinyl-diaminopimelate desuccinylase (EC 3.5.1.18). Genes: dapE (CAK95_02800, A0A1W6ZL68)
  N-succinyl-(2S,6S)-2,6-diaminopimelate + H2O = (2S,6S)-2,6-diaminopimelate + succinate [RHEA:22608]

Sub-pathway: DL-2,6-diaminopimelate from LL-2,6-diaminopimelate
Step 1 of 1: diaminopimelate epimerase (EC 5.1.1.7). Genes: dapF (CAK95_07605, A0A1W6ZNM2)
  (2S,6S)-2,6-diaminopimelate = meso-2,6-diaminopimelate [RHEA:15393]

Sub-pathway: L-lysine from DL-2,6-diaminopimelate
Step 1 of 1: diaminopimelate decarboxylase (EC 4.1.1.20). Genes: CAK95_11865 (A0A1W6ZQR8), lysA (CAK95_12060, A0A1W6ZQU9)
  meso-2,6-diaminopimelate + H(+) = L-lysine + CO2 [RHEA:15101]
